Oxidative phosphorylation in Chunga burmeisteri

Class: Energy metabolism. Proteins placed by automatic annotation (unreviewed entries).

Other members. Genes: Cox6a1 (CHUBUR_R01680, A0A7K5GC05), Cox7c (CHUBUR_R11804, A0A7K5GTE9), Cox7b (CHUBUR_R08429, A0A7K5GX67), Cox5a (CHUBUR_R00532, A0A7K5GXD5), Cox4i1 (CHUBUR_R07400, A0A7K5H0C3)
